GMP biosynthesis in Streptomyces pratensis ATCC 33331

Class: Purine metabolism. Proteins placed by automatic annotation (unreviewed entries).

Sub-pathway: GMP from XMP (L-Gln route)
Step 1 of 1: GMP synthase (glutamine-hydrolyzing) (EC 6.3.5.2). Genes: guaA (Sfla_2443, A0A8D4BBH2)
  XMP + L-glutamine + ATP + H2O = GMP + L-glutamate + AMP + diphosphate + 2 H(+) [RHEA:11680]
